One subsystem of EMBL GEMs Meiothermus chliarophilus DSM 9957, a genome-scale metabolic model of Meiothermus chliarophilus DSM 9957: 96 reactions and 69 genes.
The model file names no subsystems; reactions are grouped by the subsystem or pathway that their identifiers have in BiGG, VMH, KEGG or MetaCyc, so a group may be only a fragment of its pathway.

- AMP + ATP ⇌ 2 ADP in the cytosol. Adenylate kinase (EC 2.7.4.3), encoded by WP_027892156.1.
- AMP + GTP ⇌ ADP + GDP in the cytosol. Adentylate kinase (GTP) (EC 2.7.4.4), encoded by WP_027892156.1.
- ATP → CAMP + Diphosphate in the cytosol. Adenylate cyclase (EC 4.6.1.1), encoded by WP_027892600.1.
- CAMP + H2O → AMP + H+ in the cytosol. 3',5'-cyclic-nucleotide phosphodiesterase (EC 3.1.4.53), encoded by WP_027894390.1 or WP_084542369.1.
- ADPribose + H2O → AMP + 2 H+ + Alpha-D-Ribose 5-phosphate in the cytosol. ADPribose diphosphatase (EC 3.6.1.13), encoded by WP_027893130.1 or WP_027894154.1 or WP_027894265.1 or WP_051303940.1 or WP_051304129.1.
- ATP + H+ + H2O → ITP + Ammonium in the cytosol. ATP amine hydrolysis (spontaneous) (EC 3.5.4.18), spontaneous (no gene).
- AMP + ITP ⇌ ADP + IDP in the cytosol. Adentylate kinase (ITP), encoded by WP_027892156.1.
- H2O + ITP → H+ + IDP + Phosphate in the cytosol. Nucleoside-triphosphatase (ITP) (EC 3.6.1.5), encoded by WP_027891220.1.
- H2O + ITP → H+ + IMP + Diphosphate in the cytosol. Nucleoside triphosphate pyrophosphorylase (itp) (EC 3.6.1.8), encoded by WP_027891347.1 or WP_084542430.1.
- H2O + IMP → Inosine + Phosphate in the cytosol. 5'-nucleotidase (IMP) (EC 3.1.3.5), encoded by WP_027893157.1.
- Inosine + Phosphate ⇌ Hypoxanthine + Alpha-D-Ribose 1-phosphate in the cytosol. Purine-nucleoside phosphorylase (Inosine) (EC 2.4.2.15), encoded by WP_027892986.1 or WP_027894169.1.
- H2O + Hypoxanthine + NAD+ → H+ + NADH + Xanthine in the cytosol. Hypoxanthine dehydrogenase (EC 1.17.1.4), encoded by WP_027894084.1 or (WP_027891305.1 and WP_051303854.1).
- Phosphate + Xanthosine ⇌ Alpha-D-Ribose 1-phosphate + Xanthine in the cytosol. Purine-nucleoside phosphorylase (Xanthosine) (EC 2.4.2.1), encoded by WP_027892986.1 or WP_027894169.1.
- Adenosine + Phosphate ⇌ Adenine + Alpha-D-Ribose 1-phosphate in the cytosol. Purine-nucleoside phosphorylase (Adenosine) (EC 2.4.2.1), encoded by WP_027892986.1 or WP_027894169.1.
- Adenine + H+ + H2O → Hypoxanthine + Ammonium in the cytosol. Adenine deaminase (EC 3.5.4.2), encoded by WP_027893877.1.
- Hypoxanthine + 5-Phospho-alpha-D-ribose 1-diphosphate → IMP + Diphosphate in the cytosol. Hypoxanthine phosphoribosyltransferase (Hypoxanthine) (EC 2.4.2.8), encoded by WP_027892832.1 or WP_027893689.1.
- Deoxyinosine + Phosphate ⇌ 2-Deoxy-D-ribose 1-phosphate + Hypoxanthine in the cytosol. Purine-nucleoside phosphorylase (Deoxyinosine) (EC 2.4.2.4), encoded by WP_027892986.1 or WP_027894169.1.
- Deoxyuridine + Phosphate ⇌ 2-Deoxy-D-ribose 1-phosphate + Uracil in the cytosol. Deoxyuridine phosphorylase (EC 2.4.2.4), encoded by WP_027891769.1 or WP_027892986.1 or WP_027894169.1.
- Deoxyadenosine + Phosphate ⇌ 2-Deoxy-D-ribose 1-phosphate + Adenine in the cytosol. Purine-nucleoside phosphorylase (Deoxyadenosine) (EC 2.4.2.1), encoded by WP_027892986.1 or WP_027894169.1.
- Deoxyguanosine + Phosphate ⇌ 2-Deoxy-D-ribose 1-phosphate + Guanine in the cytosol. Purine-nucleoside phosphorylase (Deoxyguanosine) (EC 2.4.2.4), encoded by WP_027892986.1 or WP_027894169.1.
- Phosphate + Thymidine ⇌ 2-Deoxy-D-ribose 1-phosphate + Thymine in the cytosol. Thymidine phosphorylase (EC 2.4.2.4), encoded by WP_027891769.1.
- Guanine + H+ + H2O → Ammonium + Xanthine in the cytosol. Guanine deaminase (EC 3.5.4.3), encoded by WP_027891615.1 or WP_084542322.1.
- H2O + NAD+ + Xanthine → H+ + NADH + Urate in the cytosol. Xanthine dehydrogenase (EC 1.17.1.4), encoded by WP_027894084.1 or (WP_027891305.1 and WP_051303854.1).
- 5-Phospho-alpha-D-ribose 1-diphosphate + Xanthine → Diphosphate + Xanthosine 5'-phosphate in the cytosol. Xanthine phosphoribosyltransferase (EC 2.4.2.8), encoded by WP_027892832.1.
- H2O + Xanthosine 5'-phosphate → Phosphate + Xanthosine in the cytosol. 5'-nucleotidase (XMP) (EC 3.1.3.5), encoded by WP_027893157.1 or WP_027894273.1.
- Guanine + 5-Phospho-alpha-D-ribose 1-diphosphate → GMP + Diphosphate in the cytosol. Guanine phosphoribosyltransferase (EC 2.4.2.8), encoded by WP_027892753.1 or WP_027892832.1 or WP_027893689.1.
- ATP + GMP ⇌ ADP + GDP in the cytosol. Guanylate kinase (GMP:ATP) (EC 2.7.4.8), encoded by WP_051304400.1.
- GMP + H2O → Guanosine + Phosphate in the cytosol. 5'-nucleotidase (GMP) (EC 3.1.3.5), encoded by WP_027894273.1.
- Guanosine + Phosphate ⇌ Guanine + Alpha-D-Ribose 1-phosphate in the cytosol. Purine-nucleoside phosphorylase (Guanosine) (EC 2.4.2.15), encoded by WP_027892986.1 or WP_027894169.1.
- Phosphate + Uridine ⇌ Alpha-D-Ribose 1-phosphate + Uracil in the cytosol. Pyrimidine-nucleoside phosphorylase (uracil) (EC 2.4.2.3), encoded by WP_027891769.1.
- 5-Phospho-alpha-D-ribose 1-diphosphate + Uracil → Diphosphate + UMP in the cytosol. Uracil phosphoribosyltransferase (EC 2.4.2.9), encoded by WP_027893530.1 or WP_027894261.1.
- H2O + UMP → Phosphate + Uridine in the cytosol. 5'-nucleotidase (UMP) (EC 3.1.3.5), encoded by WP_027892691.1 or WP_027893157.1 or WP_027894273.1 or WP_084542153.1.
- ATP + Uridine → ADP + H+ + UMP in the cytosol. Uridine kinase  ATPUridine (EC 2.7.1.48), encoded by WP_027894182.1.
- ATP + UMP ⇌ ADP + UDP in the cytosol. UMP kinase (EC 2.7.4.4), encoded by WP_027892242.1 or WP_027893208.1.
- GTP + Uridine → GDP + H+ + UMP in the cytosol. Uridine kinase (GTP:Uridine) (EC 2.7.1.48), encoded by WP_027894182.1.
- Adenine + 5-Phospho-alpha-D-ribose 1-diphosphate → AMP + Diphosphate in the cytosol. Adenine phosphoribosyltransferase (EC 2.4.2.8), encoded by WP_027892753.1.
- Cytosine + H+ + H2O → Ammonium + Uracil in the cytosol. Cytosine deaminase (EC 3.5.4.1), encoded by WP_027893550.1 or WP_051304071.1.
- ATP + CMP ⇌ ADP + CDP in the cytosol. Cytidylate kinase (CMP) (EC 2.7.4.25), encoded by WP_027892242.1 or WP_027893208.1.
- ATP + CDP ⇌ ADP + CTP in the cytosol. Nucleoside-diphosphate kinase (ATP:CDP) (EC 2.7.4.6), encoded by WP_027892239.1.
- CTP + H2O → CMP + H+ + Diphosphate in the cytosol. Nucleoside triphosphate pyrophosphorylase (ctp) (EC 3.6.1.8), encoded by WP_027891347.1 or WP_027893253.1 or WP_027894196.1 or WP_051304382.1.
- CDP + H+ + Phosphoenolpyruvate → CTP + Pyruvate in the cytosol. Pyruvate kinase(4) (EC 2.7.1.40), encoded by WP_027891483.1.
- CDP + Reduced thioredoxin → DCDP + H2O + Oxidized thioredoxin in the cytosol. Ribonucleoside-diphosphate reductase (CDP) (EC 1.17.4.1), encoded by WP_027891120.1 or WP_027891744.1 or WP_027893968.1.
- ATP + DCMP ⇌ ADP + DCDP in the cytosol. Cytidylate kinase (dCMP) (EC 2.7.4.25), encoded by WP_027892242.1 or WP_027893208.1.
- ATP + DCDP ⇌ ADP + DCTP in the cytosol. Nucleoside-diphosphate kinase (ATP:dCDP) (EC 2.7.4.6), encoded by WP_027892239.1.
- DCTP + H+ + H2O → DUTP + Ammonium in the cytosol. DCTP deaminase (EC 3.5.4.13), encoded by WP_027891520.1.
- DUTP + H2O → DUMP + H+ + Diphosphate in the cytosol. DUTP diphosphatase (EC 3.6.1.23), encoded by WP_027891376.1.
- DUMP + H2O → Deoxyuridine + Phosphate in the cytosol. 5'-nucleotidase (dUMP) (EC 3.1.3.89), encoded by WP_027892691.1 or WP_027893157.1 or WP_027894273.1 or WP_084542153.1.
- ATP + Deoxyuridine → ADP + DUMP + H+ in the cytosol. Deoxyuridine kinase (ATP:Deoxyuridine) (EC 2.7.1.21), encoded by WP_036218552.1.
- ATP + DUMP ⇌ ADP + DUDP in the cytosol. Uridylate kinase (dUMP) (EC 2.7.4.9), encoded by WP_027892174.1 or WP_027892242.1 or WP_027893208.1.
- ATP + DUDP ⇌ ADP + DUTP in the cytosol. Nucleoside-diphosphate kinase (ATP:dUDP) (EC 2.7.4.6), encoded by WP_027892239.1.
- DCTP + H2O → DCMP + H+ + Diphosphate in the cytosol. Nucleoside triphosphate pyrophosphorylase (dctp) (EC 3.6.1.65), encoded by WP_027891347.1 or WP_027891376.1 or WP_027893253.1 or WP_027894196.1 or WP_051304382.1.
- DCMP + H2O → Deoxycytidine + Phosphate in the cytosol. 5'-nucleotidase (dCMP) (EC 3.1.3.89), encoded by WP_027893157.1 or WP_027894273.1.
- Deoxycytidine + H+ + H2O → Deoxyuridine + Ammonium in the cytosol. Deoxycytidine deaminase (EC 3.5.4.5), encoded by WP_027893194.1.
- 2 GTP → 2 Diphosphate + Cyclic diguanosine monophosphate in the cytosol. Diguanylate cyclase, encoded by WP_027891447.1 or WP_027891550.1 or WP_027891571.1 or WP_027894104.1 or WP_051303816.1 or WP_051303827.1 or WP_051303882.1 or WP_051303897.1 or WP_051303902.1 or WP_051303922.1 or WP_051303943.1 or WP_051304059.1 or WP_051304253.1 or WP_084542446.1.
- GTP + 2 H2O → GMP + 2 H+ + 2 Phosphate in the cytosol. GTP diphosphohydrolase (EC 3.6.1.5), encoded by WP_027893406.1.
- GTP + H+ + H2O → Ammonium + XTP in the cytosol. GTP amine hydrolysis (spontaneous), spontaneous (no gene).
- H2O + XTP → H+ + Diphosphate + Xanthosine 5'-phosphate in the cytosol. Nucleoside triphosphate pyrophosphorylase (xtp) (EC 3.6.1.66), encoded by WP_084542430.1.
- GTP → 3',5'-Cyclic GMP + Diphosphate in the cytosol. Guanylate cyclase (EC 4.6.1.2), encoded by WP_027892600.1.
- 3',5'-Cyclic GMP + H2O → GMP + H+ in the cytosol. 3',5'-cyclic-nucleotide phosphodiesterase (EC 3.1.4.35), encoded by WP_027894390.1.
- H2O + 5-Phosphoguanylyl(3->5)guanosine → 2 GMP + H+ in the cytosol. Linear diguanylate phosphodiesterase, no gene assigned.
- ATP + GDP ⇌ ADP + GTP in the cytosol. Nucleoside-diphosphate kinase (ATP:GDP) (EC 2.7.4.6), encoded by WP_027892239.1.
- ATP + UDP ⇌ ADP + UTP in the cytosol. Nucleoside-diphosphate kinase (ATP:UDP) (EC 2.7.4.6), encoded by WP_027892239.1.
- H2O + UTP → H+ + Diphosphate + UMP in the cytosol. Nucleoside triphosphate pyrophosphorylase (utp) (EC 3.6.1.8), encoded by WP_027891347.1.
- ATP + H+ + Nicotinate D-ribonucleotide ⇌ Deamino-NAD+ + Diphosphate in the cytosol. Nicotinate-nucleotide adenylyltransferase (EC 2.7.7.18), encoded by WP_027893999.1.
- CMP + H2O → Cytidine + Phosphate in the cytosol. 5'-nucleotidase (CMP) (EC 3.1.3.91), encoded by WP_027893157.1 or WP_027894273.1.
- Cytidine + H+ + H2O → Ammonium + Uridine in the cytosol. Cytidine deaminase (EC 3.5.4.5), encoded by WP_027893194.1.
- ATP + Cytidine → ADP + CMP + H+ in the cytosol. ATP:cytidine 5'-phosphotransferase (EC 2.7.1.48), encoded by WP_027894182.1.
- Cytidine + GTP → CMP + GDP + H+ in the cytosol. Cytidine kinase (GTP) (EC 2.7.1.48), encoded by WP_027894182.1.
- DTMP + H2O → Phosphate + Thymidine in the periplasm. 5'-nucleotidase (dTMP) (EC 3.1.3.89), no gene assigned.
- AMP + H2O → Adenosine + Phosphate in the cytosol. 5'-nucleotidase (AMP) (EC 3.1.3.5), encoded by WP_027893157.1 or WP_027894273.1.
- Adenosine + ATP → ADP + AMP + H+ in the cytosol. Adenosine kinase (EC 2.7.1.74), encoded by WP_027892156.1 or WP_027894111.1.
- GTP + H2O → GMP + H+ + Diphosphate in the cytosol. Nucleoside triphosphate pyrophosphorylase (gtp) (EC 3.6.1.8), encoded by WP_027891347.1.
- ATP + H2O → AMP + H+ + Diphosphate in the cytosol. Nucleoside triphosphate pyrophosphorylase (atp) (EC 3.6.1.8), encoded by WP_027891347.1.
- H+ + Phosphoenolpyruvate + UDP → Pyruvate + UTP in the cytosol. Pyruvate kinase(2) (EC 2.7.1.40), encoded by WP_027891483.1.
- GDP + H+ + Phosphoenolpyruvate → GTP + Pyruvate in the cytosol. Pyruvate kinase(3) (EC 2.7.1.40), encoded by WP_027891483.1.
- ADP + Reduced thioredoxin → DADP + H2O + Oxidized thioredoxin in the cytosol. Ribonucleoside-diphosphate reductase (ADP) (EC 1.17.4.1), encoded by WP_027891120.1 or WP_027891744.1 or WP_027893968.1.
- ATP + DAMP ⇌ ADP + DADP in the cytosol. Deoxyadenylate kinase (EC 2.7.4.3), encoded by WP_027891181.1 or WP_027892156.1.
- ATP + DADP ⇌ ADP + DATP in the cytosol. Nucleoside-diphosphate kinase (ATP:dADP) (EC 2.7.4.6), encoded by WP_027892239.1.
- DATP + H+ + H2O → DITP + Ammonium in the cytosol. DATP amine hydrolysis (spontaneous), spontaneous (no gene).
- DITP + H2O → DIDP + H+ + Phosphate in the cytosol. Nucleoside-triphosphatase (dITP), encoded by WP_027891220.1.
- DITP + H2O → DIMP + H+ + Diphosphate in the cytosol. Nucleoside triphosphate pyrophosphorylase (ditp) (EC 3.6.1.66), encoded by WP_027891347.1 or WP_084542430.1.
- DIMP + H2O → Deoxyinosine + Phosphate in the cytosol. 5'-nucleotidase (dIMP), no gene assigned.
- DATP + H2O → DAMP + H+ + Diphosphate in the cytosol. Nucleoside triphosphate pyrophosphorylase (datp) (EC 3.6.1.19), encoded by WP_027890975.1 or WP_027891347.1.
- DAMP + H2O → Deoxyadenosine + Phosphate in the cytosol. 5'-nucleotidase (dAMP) (EC 3.1.3.89), encoded by WP_027893157.1 or WP_027894273.1.
- GDP + Reduced thioredoxin → DGDP + H2O + Oxidized thioredoxin in the cytosol. Ribonucleoside-diphosphate reductase (GDP) (EC 1.17.4.1), encoded by WP_027891120.1 or WP_027891744.1 or WP_027893968.1.
- ATP + DGMP ⇌ ADP + DGDP in the cytosol. Deoxyguanylate kinase (dGMP:ATP) (EC 2.7.4.8), encoded by WP_051304400.1.
- ATP + DGDP ⇌ ADP + DGTP in the cytosol. Nucleoside-diphosphate kinase (ATP:dGDP) (EC 2.7.4.6), encoded by WP_027892239.1.
- DGTP + H2O → DGMP + H+ + Diphosphate in the cytosol. Nucleoside triphosphate pyrophosphorylase (dgtp) (EC 3.6.1.19), encoded by WP_027891347.1.
- DGMP + H2O → Deoxyguanosine + Phosphate in the cytosol. 5'-nucleotidase (dGMP) (EC 3.1.3.89), encoded by WP_027893157.1 or WP_027894273.1.
- DGTP + H2O → Deoxyguanosine + Inorganic triphosphate in the cytosol. Nucleoside triphosphate tripolyhydrolase (EC 3.1.5.1), encoded by WP_027892281.1.
- Reduced thioredoxin + UDP → DUDP + H2O + Oxidized thioredoxin in the cytosol. Ribonucleoside-diphosphate reductase (UDP) (EC 1.17.4.1), encoded by WP_027891120.1 or WP_027891744.1 or WP_027893968.1.
- ATP + DTMP ⇌ ADP + DTDP in the cytosol. DTMP kinase (EC 2.7.4.9), encoded by WP_027892174.1.
- ATP + DTDP ⇌ ADP + DTTP in the cytosol. Nucleoside-diphosphate kinase (ATP:dTDP) (EC 2.7.4.6), encoded by WP_027892239.1.
- DTTP + H2O → DTMP + H+ + Diphosphate in the cytosol. Nucleoside triphosphate pyrophosphorylase (dttp) (EC 3.6.1.19), encoded by WP_027891347.1 or WP_027891376.1.
- DTMP + H2O → Phosphate + Thymidine in the cytosol. 5'-nucleotidase (dTMP) (EC 3.1.3.89), encoded by WP_027892691.1 or WP_027893157.1 or WP_027894273.1 or WP_084542153.1.
- ATP + Thymidine → ADP + DTMP + H+ in the cytosol. Thymidine kinase (ATP:thymidine) (EC 2.7.1.21), encoded by WP_036218552.1.

Genes: WP_027893877.1, WP_027892156.1, WP_027892600.1, WP_027894111.1, WP_027893130.1, WP_027894154.1, WP_027894265.1, WP_051303940.1, WP_051304129.1, WP_027892753.1, WP_027893550.1, WP_051304071.1, WP_027893194.1, WP_027894182.1, WP_027892242.1, WP_027893208.1, WP_027891181.1, WP_027891520.1, WP_051304400.1, WP_027891447.1, WP_027891550.1, WP_027891571.1, WP_027894104.1, WP_051303816.1, WP_051303827.1, WP_051303882.1, WP_051303897.1, WP_051303902.1, WP_051303922.1, WP_051303943.1, WP_051304059.1, WP_051304253.1, WP_084542446.1, WP_027892174.1, WP_036218552.1, WP_027891769.1, WP_027892986.1, WP_027894169.1, WP_027891376.1, WP_027893406.1, WP_027891615.1, WP_084542322.1, WP_027892832.1, WP_027893689.1, WP_027894084.1, WP_027891305.1, WP_051303854.1, WP_027892239.1, WP_027893999.1, WP_027892691.1, WP_027893157.1, WP_027894273.1, WP_084542153.1, WP_027891220.1, WP_027891347.1, WP_084542430.1, WP_027893253.1, WP_027894196.1, WP_051304382.1, WP_027890975.1, WP_027892281.1, WP_027894390.1, WP_084542369.1, WP_027891483.1, WP_027891120.1, WP_027891744.1, WP_027893968.1, WP_027893530.1, WP_027894261.1

Subsystem: Nucleotide Salvage Pathway